KBase model GCF_001281385.1: Cofactor and Prosthetic Group Biosynthesis
Organism: Candidatus Pseudothioglobus singularis PS1
5 reactions and 6 genes.
The model file names no subsystems; reactions are grouped by the subsystem or pathway that their identifiers have in BiGG, VMH, KEGG or MetaCyc, so a group may be only a fragment of its pathway.

- S-Adenosyl-L-methionine + S + Dethiobiotin -> L-Methionine + H+ + BIOT + 5'-Deoxyadenosine in the cytosol. Biotin synthase (EC 2.8.1.6), encoded by W908_RS03990.
- NADH + H+ + 2-C-methyl-D-erythritol2-4-cyclodiphosphate -> H2O + NAD + 1-Hydroxy-2-methyl-2-butenyl 4-diphosphate in the cytosol. 2C-methyl-D-erythritol 2,4 cyclodiphosphate dehydratase, encoded by W908_RS02865.
- ATP + L-Tyrosine + L-Cysteine + 1-deoxy-D-xylulose5-phosphate -> H2O + CO2 + PPi + AMP + L-Alanine + 2 H+ + 4-Methyl-5--2-phosphoethyl-thiazole + 4-Hydroxy-benzylalcohol in the cytosol. thiazole phosphate synthesis, encoded by W908_RS05730 and W908_RS04735 and W908_RS08115 and W908_RS06620.
- S-Adenosyl-L-methionine + 2-Demethylmenaquinone 8 -> S-Adenosyl-homocysteine + H+ + Menaquinone 8 in the cytosol. S-adenosylmethione:2-demethylmenaquinone methyltransferase, no gene assigned.
- H2O + NAD + AIR -> NADH + 2 Formate + 4 H+ + 4-Amino-5-phosphomethyl-2-methylpyrimidine in the cytosol. 4-amino-2-methyl-5-phosphomethylpyrimidine synthetase, no gene assigned.